Organism: Tieghemostelium lacteum. Proteins placed by automatic annotation (unreviewed entries).

Sub-pathway: (S)-malate from isocitrate
Step 2 of 2: malate synthase (EC 2.3.3.9). Genes: DLAC_05103 (A0A151ZIC3)
  glyoxylate + acetyl-CoA + H2O = (S)-malate + CoA + H(+) [RHEA:18181]

Pathway: glyoxylate cycle (carbohydrate metabolism) in Tieghemostelium lacteum.
